One subsystem of EMBL GEMs Microbacterium testaceum StLB037, a genome-scale metabolic model of Microbacterium testaceum StLB037: 8 reactions and 1 gene.
The model file names no subsystems; reactions are grouped by the subsystem or pathway that their identifiers have in BiGG, VMH, KEGG or MetaCyc, so a group may be only a fragment of its pathway.

1. 3 Hydroxyacyl ACPCoA Transacylase
   (R)-3-Hydroxydecanoyl-[acyl-carrier protein] + CoA <-> Acyl carrier protein + (R)-Hydroxydecanoyl-CoA  (cytosol)

2. 3 Hydroxyacyl ACPCoA Transacylase
   (R)-3-Hydroxydodecanoyl-[acyl-carrier protein] + CoA <-> Acyl carrier protein + (R)-3-Hydroxydodecanoyl-CoA  (cytosol)

3. 3 Hydroxyacyl ACPCoA Transacylase
   (R)-3-Hydroxytetradecanoyl-[acyl-carrier protein] + CoA <-> Acyl carrier protein + (R)-3-hydroxytetradecanoyl-coa  (cytosol)

4. 3 Hydroxyacyl ACPCoA Transacylase
   (R)-3-Hydroxyoctanoyl-[acyl-carrier protein] + CoA <-> Acyl carrier protein + (R)-Hydroxyoctanoyl-CoA  (cytosol)

5. 3R  3 Hydroxyacyl CoANADP oxidoreductase, EC 1.1.1.36
   3-Oxooctanoyl-CoA + H+ + NADPH <-> NADP+ + (R)-Hydroxyoctanoyl-CoA  (cytosol)
   Genes: WP_013584755.1

6. 3R  3 Hydroxyacyl CoANADP oxidoreductase, EC 1.1.1.36
   3-Oxotetradecanoyl-CoA + H+ + NADPH <-> NADP+ + (R)-3-hydroxytetradecanoyl-coa  (cytosol)
   Genes: WP_013584755.1

7. R  Hydroxyacyl CoANADP oxidoreductase
   3-Oxododecanoyl-CoA + H+ + NADPH <-> NADP+ + (R)-3-Hydroxydodecanoyl-CoA  (cytosol)
   Genes: WP_013584755.1

8. 3R  3 Hydroxyacyl CoANADP oxidoreductase, EC 1.1.1.36
   3-Oxodecanoyl-CoA + H+ + NADPH <-> NADP+ + (R)-Hydroxydecanoyl-CoA  (cytosol)
   Genes: WP_013584755.1

Subsystem: PHAs Metabolism